microRNA family: miR-483 (seed CACUCCU)
Species: Canis lupus familiaris
Database: TargetScanHuman 8.0
Description: Members: cfa-miR-483 UCACUCCUCCCCUCCCGUCUU
Method: default predictions from seed matches in 3' UTRs; a lower score predicts stronger repression; sites lie in this species' sequence aligned to the human 3' UTR, and genes are matched by the human symbol

Cumulative weighted context++ score -0.4 or lower (15):
- ASH2L (ASH2 like, histone lysine methyltransferase complex subunit)
- ZNF740 (zinc finger protein 740)
- RBBP5 (RB binding protein 5, histone lysine methyltransferase complex subunit)
- ZNF48 (zinc finger protein 48)
- ZFP30 (ZFP30 zinc finger protein)
- SINHCAF (SIN3-HDAC complex associated factor)
- ANAPC7 (anaphase promoting complex subunit 7)
- C7orf55-LUC7L2
- LUC7L2 (LUC7-like 2 (S. cerevisiae))
- CCNK (cyclin K)
- ZBTB38 (zinc finger and BTB domain containing 38)
- RETREG3 (reticulophagy regulator family member 3)
- IGF1 (insulin like growth factor 1)
- LUC7L (LUC7 like)
- LCMT2 (leucine carboxyl methyltransferase 2)

Score from -0.4 to -0.2 (41):
- AC012215.1
- ACBD5 (acyl-CoA binding domain containing 5)
- ACER3 (alkaline ceramidase 3)
- ANKRD13A (ankyrin repeat domain 13A)
- BZRAP1
- CAMK2N2 (calcium/calmodulin dependent protein kinase II inhibitor 2)
- CDC37L1 (cell division cycle 37 like 1, HSP90 cochaperone)
- CNOT6L (CCR4-NOT transcription complex subunit 6 like)
- CNOT7 (CCR4-NOT transcription complex subunit 7)
- CREBL2 (cAMP responsive element binding protein like 2)
- DNAJC16 (DnaJ heat shock protein family (Hsp40) member C16)
- GABBR1 (gamma-aminobutyric acid type B receptor subunit 1)
- GANAB (glucosidase II alpha subunit)
- GUCY1B1 (guanylate cyclase 1 soluble subunit beta 1)
- H3-3B (H3.3 histone B)
- HELLS (helicase, lymphoid specific)
- HNRNPA0 (heterogeneous nuclear ribonucleoprotein A0)
- HOMER1 (homer scaffold protein 1)
- IPO7 (importin 7)
- MDM4 (MDM4 regulator of p53)
- MED1 (mediator complex subunit 1)
- MFAP3L (microfibril associated protein 3 like)
- NAALADL2 (N-acetylated alpha-linked acidic dipeptidase like 2)
- NEK9 (NIMA related kinase 9)
- NMUR1 (neuromedin U receptor 1)
- PALM2AKAP2 (PALM2 and AKAP2 fusion)
- RIOK3 (RIO kinase 3)
- RPL23A
- RTL5 (retrotransposon Gag like 5)
- RUFY4 (RUN and FYVE domain containing 4)
- SHISAL1 (shisa like 1)
- SOX3 (SRY-box transcription factor 3)
- TSPYL4 (TSPY like 4)
- VEZF1 (vascular endothelial zinc finger 1)
- WDR44 (WD repeat domain 44)
- WDR82 (WD repeat domain 82)
- XKRX (XK related X-linked)
- YY1 (YY1 transcription factor)
- ZDHHC5 (zDHHC palmitoyltransferase 5)
- ZNF446 (zinc finger protein 446)
- ZNFX1 (zinc finger NFX1-type containing 1)

Score weaker than -0.2, or not scored (115):
ABHD14B AFF1 AHR AHSA2 AIFM1 AMN ANXA6 ATP2C1 ATP8A2 B4GALT5 BAHD1 BAZ2B BLOC1S2 BTG1 CACNA1A CAMK2G CDH4 CDK19 CLUH COPS2 CYRIB DDX6 EIF4EBP2 ELFN2 ENTPD1
EPHA10 ERBB4 EXOC7 FAM117B FOSL2 FRS2 FTCD G6PC3 GAN GDNF GGACT GINM1 GMEB1 GPR50 HACL1 HHIP HIC2 HIPK2 HIVEP2 HMGXB3 HOXD11 HSPA9 HYCC2 IER5 INO80
KLF7 KPNA4 KPNB1 KSR1 LEPROTL1 LOC100855887 MAP2K6 MFN1 MLLT6 MTMR11 MXD4 MYH9 NFE2L1 NKIRAS2 NPLOC4 NRG2 OGT OXA1L PAQR3 PDGFB PELI3 PGAM1 PHF20L1 PIWIL1 PLEKHM3
PRUNE2 PSMB9 RAB10 RAB3IP RAB5B RALGPS2 RAN RNF149 RNF4 SATB1 SEMA6C SENP5 SF1 SLC6A8 SMARCD1 SON SRC SRSF1 STARD4 STK40 STON2 TBC1D12 TENM4 TERF2 TET3
TMEM178B TNPO2 TPD52 UBN2 UNC5D UQCC1 USP24 USP46 WNK3 WNT9A XPO1 ZBTB4 ZBTB7B ZNF286B ZNF292
